AGORA2 Paeniclostridium sordellii JGS445: Purine synthesis
Organism: Paeniclostridium sordellii JGS445
11 reactions and 9 genes.
Reactions are grouped by the subsystem they have in other AGORA2 strains.

reaction | equation | compartment | EC | gene rule | PMID
ADSL1r: adenylsuccinate lyase | N6-(1,2-Dicarboxyethyl)-AMP <-> AMP + Fumarate | cytoplasm | 4.3.2.2 | Paeniclostridium_sordellii_JGS445__.RAST.CDS.417 | -
ADSL2r: adenylosuccinate lyase | (S)-2-[5-Amino-1-(5-phospho-D-ribosyl)imidazole-4-carboxamido]succinate <-> 5-Amino-1-(5-Phospho-D-ribosyl)imidazole-4-carboxamide + Fumarate | cytoplasm | 4.3.2.2 | Paeniclostridium_sordellii_JGS445__.RAST.CDS.417 | -
AICART: Phosphoribosylaminoimidazolecarboxamide Formyltransferase | 10-Formyltetrahydrofolate + 5-Amino-1-(5-Phospho-D-ribosyl)imidazole-4-carboxamide <-> 5-Formamido-1-(5-phospho-D-ribosyl)imidazole-4-carboxamide + 5,6,7,8-Tetrahydrofolate | cytoplasm | 2.1.2.3 | Paeniclostridium_sordellii_JGS445__.RAST.CDS.3104 and Paeniclostridium_sordellii_JGS445__.RAST.CDS.3104 | -
IMPC: IMP Cyclohydrolase | H2O + IMP <-> 5-Formamido-1-(5-phospho-D-ribosyl)imidazole-4-carboxamide | cytoplasm | 2.1.2.3, 3.5.4.10 | Paeniclostridium_sordellii_JGS445__.RAST.CDS.3104 and Paeniclostridium_sordellii_JGS445__.RAST.CDS.3104 | -
GLUPRT: Glutamine Phosphoribosyldiphosphate Amidotransferase | L-glutamine + H2O + 5-Phospho-alpha-D-ribose 1-diphosphate -> L-glutamate + Diphosphate + 5-Phospho-beta-D-ribosylamine | cytoplasm | 2.4.2.14 | Paeniclostridium_sordellii_JGS445__.RAST.CDS.3107 | -
PRAGS: phosphoribosylglycinamide synthetase | ATP + Glycine + 5-Phospho-beta-D-ribosylamine -> ADP + N1-(5-Phospho-D-ribosyl)glycinamide + H+ + phosphate | cytoplasm | 6.3.4.13 | Paeniclostridium_sordellii_JGS445__.RAST.CDS.3103 | -
GARFTi: phosphoribosylglycinamide formyltransferase, irreversible | 10-Formyltetrahydrofolate + N1-(5-Phospho-D-ribosyl)glycinamide -> N2-Formyl-N1-(5-phospho-D-ribosyl)glycinamide + H+ + 5,6,7,8-Tetrahydrofolate | cytoplasm | 2.1.2.2 | Paeniclostridium_sordellii_JGS445__.RAST.CDS.3105 | -
PRFGS: Phosphoribosylformylglycinamidine Synthase | ATP + N2-Formyl-N1-(5-phospho-D-ribosyl)glycinamide + L-glutamine + H2O -> ADP + 2-(Formamido)-N1-(5-phospho-D-ribosyl)acetamidine + L-glutamate + H+ + phosphate | cytoplasm | 6.3.5.3 | Paeniclostridium_sordellii_JGS445__.RAST.CDS.3102 and unknown gene and Paeniclostridium_sordellii_JGS445__.RAST.CDS.3102 | -
PRAIS: phosphoribosylaminoimidazole synthase | ATP + 2-(Formamido)-N1-(5-phospho-D-ribosyl)acetamidine -> ADP + 5-amino-1-(5-phospho-D-ribosyl)imidazole + 2 H+ + phosphate | cytoplasm | 6.3.3.1 | Paeniclostridium_sordellii_JGS445__.RAST.CDS.3106 | -
AIRC4: Phosphoribosylaminoimidazole carboxylase | 5-amino-1-(5-phospho-D-ribosyl)imidazole + ATP + Bicarbonate -> 5-amino-1-(5-phospho-D-ribosyl)imidazole-4-carboxylate + ADP + H+ + phosphate | cytoplasm | 4.1.1.21 | unknown gene and Paeniclostridium_sordellii_JGS445__.RAST.CDS.3109 | -
PRASCSi: phosphoribosylaminoimidazolesuccinocarboxamide synthase | 5-amino-1-(5-phospho-D-ribosyl)imidazole-4-carboxylate + L-aspartate + ATP -> (S)-2-[5-Amino-1-(5-phospho-D-ribosyl)imidazole-4-carboxamido]succinate + ADP + H+ + phosphate | cytoplasm | 6.3.2.6 | Paeniclostridium_sordellii_JGS445__.RAST.CDS.3108 | -

Genes: Paeniclostridium_sordellii_JGS445__.RAST.CDS.417, Paeniclostridium_sordellii_JGS445__.RAST.CDS.3104, Paeniclostridium_sordellii_JGS445__.RAST.CDS.3109, Paeniclostridium_sordellii_JGS445__.RAST.CDS.3105, Paeniclostridium_sordellii_JGS445__.RAST.CDS.3107, Paeniclostridium_sordellii_JGS445__.RAST.CDS.3103, Paeniclostridium_sordellii_JGS445__.RAST.CDS.3106, Paeniclostridium_sordellii_JGS445__.RAST.CDS.3108, Paeniclostridium_sordellii_JGS445__.RAST.CDS.3102